Trehalose biosynthesis in Chitinophaga niastensis

Class: Glycan biosynthesis. Proteins placed by automatic annotation (unreviewed entries).

Member: alpha,alpha-trehalose-phosphate synthase (UDP-forming) (EC 2.4.1.15). Genes: CLV51_108111 (A0A2P8HB87)
  D-glucose 6-phosphate + UDP-alpha-D-glucose = alpha,alpha-trehalose 6-phosphate + UDP + H(+) [RHEA:18889]
